NAD(+) biosynthesis in Photobacterium aquimaris

Class: Cofactor biosynthesis. Proteins placed by automatic annotation (unreviewed entries).

Sub-pathway: iminoaspartate from L-aspartate (oxidase route)
Step 1 of 1: L-aspartate oxidase (EC 1.4.3.16). Genes: nadB (PAQU9191_02619, A0A1Y6L1P8)
  L-aspartate + O2 = iminosuccinate + H2O2 [RHEA:25876]

Sub-pathway: nicotinate D-ribonucleotide from nicotinate
Step 1 of 1: nicotinate phosphoribosyltransferase (EC 6.3.4.21). Genes: pncB (PAQU9191_00757, A0A1Y6KU05)
  5-phospho-alpha-D-ribose 1-diphosphate + nicotinate + ATP + H2O = nicotinate beta-D-ribonucleotide + ADP + phosphate + diphosphate [RHEA:36163]

Sub-pathway: deamido-NAD(+) from nicotinate D-ribonucleotide
Step 1 of 1: nicotinate-nucleotide adenylyltransferase (EC 2.7.7.18). Genes: PAQU9191_01288 (A0A1Y6KYB1)
  nicotinate beta-D-ribonucleotide + ATP + H(+) = deamido-NAD(+) + diphosphate [RHEA:22860]

Sub-pathway: NAD(+) from deamido-NAD(+) (ammonia route)
Step 1 of 1: NAD(+) synthase (EC 6.3.1.5). Genes: nadE (PAQU9191_01287, A0A1Y6KXF2)
  deamido-NAD(+) + NH4(+) + ATP = AMP + diphosphate + NAD(+) + H(+) [RHEA:21188]

Sub-pathway: quinolinate from iminoaspartate
Step 1 of 1: quinolinate synthase (EC 2.5.1.72). Genes: nadA (PAQU9191_00315, A0A1Y6KSE1)
  iminosuccinate + dihydroxyacetone phosphate = quinolinate + phosphate + 2 H2O + H(+) [RHEA:25888]

Not placed at a step:
Other members. Genes: nadC (PAQU9191_02521, A0A1Y6KYI3)
